EMBL GEMs Caminibacter mediatlanticus TB 2: Pyruvate metabolism
Organism: Caminibacter mediatlanticus TB 2
4 reactions and 2 genes.
The model file names no subsystems; reactions are grouped by the subsystem or pathway that their identifiers have in BiGG, VMH, KEGG or MetaCyc, so a group may be only a fragment of its pathway.

reaction | equation | compartment | EC | gene rule | PMID
ACKr: Acetate kinase | Acetate + ATP ⇌ Acetyl phosphate + ADP | cytosol | 2.7.2.15 | WP_007474728.1 | -
ACS: Acetyl-CoA synthetase | Acetate + ATP + CoA → Acetyl-CoA + AMP + Diphosphate | cytosol | 6.2.1.1 | WP_007474311.1 | -
ALR3: Aldose reductase (acetol) | Acetol + H+ + NADPH → (S)-Propane-1,2-diol + NADP+ | cytosol | - | - | -
POX2: Pyruvate Oxidase (2) | H+ + H2O + 1.5 O2 + Phosphate + Pyruvate → Acetyl phosphate + CO2 + 2 Hydrogen peroxide | cytosol | - | - | -